Tyrosine metabolism in Lachnospiraceae nov ERR2230056
Subsystem of AGORA2 Lachnospiraceae nov ERR2230056, a genome-scale metabolic model of Lachnospiraceae nov ERR2230056, version 2.01. It holds 3 reactions and 5 genes.
Reactions are grouped by the subsystem they have in other AGORA2 strains.

1. prephenate dehydrogenase (PPND), EC 1.3.1.12
   NAD+ + Prephenate → 3-(4-hydroxyphenyl)pyruvate + CO2 + NADH  (cytoplasm)
   Genes: ERR2230056.contigs.RAST.CDS.109
   MetaNetX MNXR4402

2. Tyrosine Transaminase (TYRTA), EC 2.6.1.1, 2.6.1.5, 2.6.1.57, 2.6.1.9
   2-Oxoglutarate + L-tyrosine ⇌ 3-(4-hydroxyphenyl)pyruvate + L-glutamate  (cytoplasm)
   Genes: ERR2230056.contigs.RAST.CDS.2240 or ERR2230056.contigs.RAST.CDS.2780 or ERR2230056.contigs.RAST.CDS.1858 or ERR2230056.contigs.RAST.CDS.2240 or (ERR2230056.contigs.RAST.CDS.3428 and unknown gene)
   KEGG R00734; MetaNetX MNXR105000

3. PrephenateNADP+ oxidoreductase(decarboxylating) (PPND2), EC 1.3.1.13
   NADP+ + Prephenate → 3-(4-hydroxyphenyl)pyruvate + CO2 + NADPH  (cytoplasm)
   Genes: ERR2230056.contigs.RAST.CDS.109
   MetaNetX MNXR4403